Organism: Amborella trichopoda
Source: MapMan bin assignment (PLAZA 5.0)

Genes assigned to this bin (1):
- ATR0199G036

MapMan bin: Vesicle trafficking > post-Golgi trafficking > vesicle tethering > RAB5-RAB7-dependent pathway > RAB5 plant-specific effector (PUF2)
Identifier: 22.3.4.5.4
Parent bin: Vesicle trafficking > post-Golgi trafficking > vesicle tethering > RAB5-RAB7-dependent pathway
